Organism: Danaus chrysippus. Proteins placed by automatic annotation (unreviewed entries).

Sub-pathway: 5-aminolevulinate from glycine
Step 1 of 1: 5-aminolevulinate synthase (EC 2.3.1.37). Genes: DCHRY22_LOCUS1461 (A0A8J2QCD1)
  succinyl-CoA + glycine + H(+) = 5-aminolevulinate + CO2 + CoA [RHEA:12921]

Sub-pathway: coproporphyrinogen-III from 5-aminolevulinate
Step 1 of 4: porphobilinogen synthase (EC 4.2.1.24). Genes: DCHRY22_LOCUS11327 (A0A8J2R0I4)
  2 5-aminolevulinate = porphobilinogen + 2 H2O + H(+) [RHEA:24064]
Step 3 of 4: uroporphyrinogen-III synthase (EC 4.2.1.75). Genes: DCHRY22_LOCUS4788 (A0A8J2W1G3)
  hydroxymethylbilane = uroporphyrinogen III + H2O [RHEA:18965]
Step 4 of 4: uroporphyrinogen decarboxylase (EC 4.1.1.37). Genes: DCHRY22_LOCUS4361 (A0A8J2QHQ3)
  uroporphyrinogen III + 4 H(+) = coproporphyrinogen III + 4 CO2 [RHEA:19865]

Sub-pathway: protoporphyrin-IX from protoporphyrinogen-IX
Step 1 of 1: protoporphyrinogen oxidase (EC 1.3.3.4). Genes: DCHRY22_LOCUS1366 (A0A8J2QCB2)
  protoporphyrinogen IX + 3 O2 = protoporphyrin IX + 3 H2O2 [RHEA:25576]

Not placed at a step:
Other members. Genes: DCHRY22_LOCUS3653 (A0A8J2QJW3), DCHRY22_LOCUS10265 (A0A8J2W821)

Pathway: protoporphyrin-IX biosynthesis (porphyrin-containing compound metabolism) in Danaus chrysippus.
